# Secondary metabolism > phenolics > flavonoid biosynthesis > flavanones > chalcone isomerase

Organism: Schrenkiella parvula
Source: MapMan bin assignment (PLAZA 5.0)

Genes assigned to this bin (3):
- Sp2g30475
- Sp5g07300
- Sp6g37560

Identifier: 9.2.2.3.1
Parent bin: Secondary metabolism > phenolics > flavonoid biosynthesis > flavanones
